Retinol metabolism in Mycobacterium heckeshornense
Subsystem of 110505.10 (emmamglass/ProbioticsAndWomensHealth), a genome-scale metabolic model of Mycobacterium heckeshornense. It holds 3 reactions and 17 genes.
The model file names no subsystems; reactions are grouped by the subsystem or pathway that their identifiers have in BiGG, VMH, KEGG or MetaCyc, so a group may be only a fragment of its pathway.
The model names genes by KEGG entries, such as rpb:RPB_1148. These are probably homologs, not this organism's own genes.

1. Retinol Dehydrogenase (rxn32074_c), EC 1.1.1.1, 1.1.1.105
   Retinol + NAD <-> Retinal + NADH + H+  (cytosol)
   Genes: rpb:RPB_1148 or mxe:MYXE_21000 or mxe:MYXE_06840 or mmi:MMAR_2782 or sauo:BV401_09085 or fal:FRAAL5274 or mxe:MYXE_28270 or toy:FO059_07865 or mxe:MYXE_47290 or nfa:NFA_35620 or mxe:MYXE_25530 or dalk:DSCA_16220 or gpo:GPOL_c28920

2. Retinol: Nadp+ Oxidoreductase (rxn33016_c), EC 1.1.1.-, 1.1.1.300
   NADP + Retinol <-> NADPH + H+ + Retinal  (cytosol)
   Genes: hoh:Hoch_2073 or nvn:NVIE_020260 or echi:FKX85_16765 or msq:BKP64_14335

3. rxn11894 (rxn11894_c), EC 1.1.1.-
   9-cis-Retinol + NADP <-> 9-cis-Retinal + NADPH + H+  (cytosol)
   Genes: hoh:Hoch_2073 or nvn:NVIE_020260 or echi:FKX85_16765 or msq:BKP64_14335

Genes: rpb:RPB_1148, mxe:MYXE_21000, mxe:MYXE_06840, mmi:MMAR_2782, sauo:BV401_09085, fal:FRAAL5274, mxe:MYXE_28270, toy:FO059_07865, mxe:MYXE_47290, nfa:NFA_35620, mxe:MYXE_25530, dalk:DSCA_16220, gpo:GPOL_c28920, hoh:Hoch_2073, nvn:NVIE_020260, echi:FKX85_16765, msq:BKP64_14335